Aromatic Acid Breakdown in Stigmatella aurantiaca DW4 3 1
Subsystem of EMBL GEMs Stigmatella aurantiaca DW4 3 1, a genome-scale metabolic model of Stigmatella aurantiaca DW4 3 1. It holds 3 reactions and 4 genes.
The model file names no subsystems; reactions are grouped by the subsystem or pathway that their identifiers have in BiGG, VMH, KEGG or MetaCyc, so a group may be only a fragment of its pathway.

1. HPA permease
   H+ [periplasm] + 3 Hydroxyphenylacetic acid [periplasm] → H+ [cytosol] + 3 Hydroxyphenylacetic acid [cytosol]
   Genes: WP_002611949.1

2. HPA monooxygenase, EC 1.14.14.9
   H+ + NADH + O2 + 3 Hydroxyphenylacetic acid → H2O + NAD+ + 3-4-Dihydroxyphenylacetate  (cytosol)
   Genes: WP_013375518.1 and WP_037584112.1

3. Phenylacetic acid transport via outer membrane porin
   Phenylacetic acid [extracellular space] ⇌ Phenylacetic acid [periplasm]
   Genes: WP_002617442.1

Genes: WP_002611949.1, WP_013375518.1, WP_037584112.1, WP_002617442.1